Organism: Parvularcula bermudensis HTCC2503. Proteins placed by automatic annotation (unreviewed entries).

Member: acyl phosphate:glycerol-3-phosphate acyltransferase (EC 2.3.1.275). Genes: plsY (PB2503_02382, E0TCC1)
  an acyl phosphate + sn-glycerol 3-phosphate = a 1-acyl-sn-glycero-3-phosphate + phosphate [RHEA:34075]
Member: phosphate acyltransferase (EC 2.3.1.274). Genes: plsX (PB2503_01317, E0TBG7)
  a fatty acyl-[ACP] + phosphate = an acyl phosphate + holo-[ACP] [RHEA:42292]

Pathway: phospholipid metabolism (lipid metabolism) in Parvularcula bermudensis HTCC2503.
